Homologous recombination - Caldilinea aerophila
KEGG pathway cap03440
Organism: Caldilinea aerophila (Prokaryotes > Bacteria > Chloroflexota > Caldilinea)
Projected from a reference pathway through KEGG orthologs, so not all of it need apply to this organism.
Class: Genetic Information Processing > Replication and repair

Homologous recombination (HR) is essential for the accurate repair of DNA double-strand breaks (DSBs), potentially lethal lesions. HR takes place in the late S-G2 phase of the cell cycle and involves the generation of a single-stranded region of DNA, followed by strand invasion, formation of a Holliday junction, DNA synthesis using the intact strand as a template, branch migration and resolution. It is investigated that RecA/Rad51 family proteins play a central role. The breast cancer susceptibility protein Brca2 and the RecQ helicase BLM (Bloom syndrome mutated) are tumor suppressors that maintain genome integrity, at least in part, through HR.

Genes
- recJ (CLDAP_09880): single-stranded-DNA-specific exonuclease [K07462; EC 3.1.-.-]
- recJ (CLDAP_35790): single-stranded-DNA-specific exonuclease [K07462; EC 3.1.-.-]
- ssb (CLDAP_14930): single-stranded DNA-binding protein [K03111]
- recF (CLDAP_21330): DNA replication and repair protein RecF [K03629]
- recO (CLDAP_22140): DNA repair protein RecO [K03584]
- recR (CLDAP_17880): recombination protein RecR [K06187]
- recA (CLDAP_24880): protein RecA [K03553]
- recA (CLDAP_00020): protein RecA [K03553]
- polA (CLDAP_22220): DNA polymerase I [K02335; EC 2.7.7.7]
- ruvA (CLDAP_12580): Holliday junction ATP-dependent DNA helicase RuvA [K03550]
- ruvB (CLDAP_02580): Holliday junction ATP-dependent DNA helicase RuvB [K03551; EC 5.6.2.4]
- ruvC (CLDAP_12560): crossover junction endodeoxyribonuclease RuvC [K01159; EC 3.1.21.10]
- CLDAP_04430: hypothetical protein [K03655; EC 5.6.2.4]
- CLDAP_32590: hypothetical protein [K03655; EC 5.6.2.4]
- CLDAP_22310: hypothetical protein [K03655; EC 5.6.2.4]
- recG (CLDAP_35850): ATP-dependent DNA helicase RecG [K03655; EC 5.6.2.4]
- CLDAP_38260: helicase RecD/TraA family protein [K03581; EC 3.1.11.5]
- dnaE (CLDAP_10300): DNA polymerase III alpha subunit [K02337; EC 2.7.7.7]
- dnaN (CLDAP_27620): DNA polymerase III beta subunit [K02338; EC 2.7.7.7]
- dnaX (CLDAP_17900): DNA polymerase III gamma and tau subunit [K02343; EC 2.7.7.7]
- holA (CLDAP_21320): DNA polymerase III delta subunit [K02340; EC 2.7.7.7]
- holB (CLDAP_14880): DNA polymerase III delta' subunit [K02341; EC 2.7.7.7]
- dnaQ (CLDAP_10040): DNA polymerase III epsilon subunit [K02342; EC 2.7.7.7]
- priA (CLDAP_04220): primosomal protein N' [K04066; EC 5.6.2.4]
